Target: Rab26
Organism: Rattus norvegicus (translated from human by orthology)
Identifier: P51156
Protein name: Ras-related protein Rab-26

Regulation collected from pathway and interaction resources:
Binding partners, no direction known: Gch1 [HPRD, SPIKE; PMID 16696853, 17145710]